Organism: Setaria viridis
Source: MapMan bin assignment (PLAZA 5.0)

Genes assigned to this bin (1):
- LOC117850635 (uncharacterized LOC117850635)

MapMan bin: Protein biosynthesis > translation initiation > Pre-Initiation Complex (PIC) module > eIF2 Met-tRNA binding factor activity > eIF2-GDP recycling complex (eIF2B) > component eIF2B-alpha
Identifier: 17.4.1.2.3.1
Parent bin: Protein biosynthesis > translation initiation > Pre-Initiation Complex (PIC) module > eIF2 Met-tRNA binding factor activity > eIF2-GDP recycling complex (eIF2B)
